Organism: Powellomyces hirtus. Proteins placed by automatic annotation (unreviewed entries).

Member: glutamate synthase (NADPH) (EC 1.4.1.13); glutamate synthase (NADH) (EC 1.4.1.14). Genes: GLT1 (PhCBS80983_g02473, A0A507E5W3)
  2 L-glutamate + NADP(+) = L-glutamine + 2-oxoglutarate + NADPH + H(+) [RHEA:15501]
  2 L-glutamate + NAD(+) = L-glutamine + 2-oxoglutarate + NADH + H(+) [RHEA:13753]

Pathway: nitrogen metabolism (energy metabolism) in Powellomyces hirtus.
